Carbohydrate-active enzymes of one genome, by CAZy family (locus or protein name [GenBank protein]).
Glycoside Hydrolases (GH) in 122 proteins; GlycosylTransferases (GT) in 156 proteins; Carbohydrate Esterases (CE) in 1 proteins; Auxiliary Activitys (AA) in 54 proteins; Carbohydrate-Binding Modules (CBM) in 68 proteins

GH1 (22): SPEXI_ LOCUS 12115 (fragment) [CAH0702841.1]; SPEXI_ LOCUS 9807 [CAH0700382.1]; SPEXI_ LOCUS 12116 (fragment) [CAH0702842.1]; SPEXI_ LOCUS 10690 [CAH0701320.1]; SPEXI_ LOCUS 5109 [CAH0695323.1]; SPEXI_ LOCUS 4905 [CAH0695097.1]; SPEXI_ LOCUS 5318 [CAH0695549.1]; SPEXI_ LOCUS 6704 [CAH0697037.1]; SPEXI_ LOCUS 6123 (fragment) [CAH0696419.1]; SPEXI_ LOCUS 6707 [CAH0697040.1]; SPEXI_ LOCUS 6132 [CAH0696428.1]; SPEXI_ LOCUS 6138 [CAH0696434.1]; SPEXI_ LOCUS 6706 [CAH0697039.1]; SPEXI_ LOCUS 6703 [CAH0697036.1]; SPEXI_ LOCUS 6133 [CAH0696429.1]; SPEXI_ LOCUS 6139 [CAH0696435.1]; SPEXI_ LOCUS 6705 [CAH0697038.1]; SPEXI_ LOCUS 6702 [CAH0697035.1]; SPEXI_ LOCUS 6134 (fragment) [CAH0696430.1]; SPEXI_ LOCUS 6701 [CAH0697034.1]; SPEXI_ LOCUS 6865 (fragment) [CAH0697204.1]; SPEXI_ LOCUS 6137 [CAH0696433.1]
GH1+GH1 (2): SPEXI_ LOCUS 6804 (fragment) [CAH0697139.1]; SPEXI_ LOCUS 6135 (fragment) [CAH0696431.1]
GH2 (2): SPEXI_ LOCUS 3134 [CAH0690252.1]; SPEXI_ LOCUS 3607 [CAH0691929.1]
GH13 (9): SPEXI_ LOCUS 10313 [CAH0700922.1]; SPEXI_ LOCUS 10314 [CAH0700923.1]; SPEXI_ LOCUS 10315 (fragment) [CAH0700924.1]; SPEXI_ LOCUS 9609 [CAH0700171.1]; SPEXI_ LOCUS 9766 [CAH0700337.1]; SPEXI_ LOCUS 9611 (fragment) [CAH0700173.1]; SPEXI_ LOCUS 9767 [CAH0700338.1]; SPEXI_ LOCUS 9765 [CAH0700336.1]; SPEXI_ LOCUS 5555 [CAH0695809.1]
GH13+GH13+GH13 (1): SPEXI_ LOCUS 3423 (fragment) [CAH0691731.1]
GH13+GH133 (1): SPEXI_ LOCUS 9103 [CAH0699626.1]
GH16 (1): SPEXI_ LOCUS 9336 [CAH0699883.1]
GH18 (6): SPEXI_ LOCUS 11927 [CAH0702636.1]; SPEXI_ LOCUS 1532 [CAH0678113.1]; SPEXI_ LOCUS 12695 [CAH0703447.1]; SPEXI_ LOCUS 7584 [CAH0697989.1]; SPEXI_ LOCUS 7025 [CAH0697379.1]; SPEXI_LOCUS7025 [CAH0697378.1]
GH18+CBM14 (2): SPEXI_ LOCUS 1413 [CAH0677859.1]; SPEXI_ LOCUS 3720 [CAH0692053.1]
GH18+CBM14+GH18+CBM14+CBM14+CBM14+CBM14+CBM14+GH18+GH18+CBM14+GH18 (1): SPEXI_ LOCUS 11183 [CAH0701849.1]
GH18+GH18+CBM14 (1): SPEXI_ LOCUS 10813 [CAH0701450.1]
GH20 (8): SPEXI_ LOCUS 2285 [CAH0686312.1]; SPEXI_ LOCUS 10396 (fragment) [CAH0701011.1]; SPEXI_ LOCUS 11891 (fragment) [CAH0702599.1]; SPEXI_ LOCUS 3905 [CAH0694024.1]; SPEXI_ LOCUS 5748 [CAH0696014.1]; SPEXI_ LOCUS 7452 (fragment) [CAH0697848.1]; SPEXI_ LOCUS 3360 [CAH0691665.1]; SPEXI_ LOCUS 8069 (fragment) [CAH0698525.1]
GH22 (11): SPEXI_ LOCUS 11552 [CAH0702243.1]; SPEXI_ LOCUS 11553 [CAH0702244.1]; SPEXI_ LOCUS 11554 [CAH0702245.1]; SPEXI_ LOCUS 1046 [CAH0673995.1]; SPEXI_ LOCUS 11555 [CAH0702246.1]; SPEXI_ LOCUS 7020 [CAH0697373.1]; SPEXI_ LOCUS 4360 [CAH0694498.1]; SPEXI_ LOCUS 7018 (fragment) [CAH0697371.1]; SPEXI_ LOCUS 4316 [CAD0248148.1]; SPEXI_ LOCUS 7023 [CAH0697376.1]; SPEXI_ LOCUS 4362 [CAH0694500.1]
GH27 (4): SPEXI_ LOCUS 189 [CAH0663960.1]; SPEXI_ LOCUS 5736 [CAH0696001.1]; SPEXI_ LOCUS 7059 [CAH0697415.1]; SPEXI_ LOCUS 5737 (fragment) [CAH0696002.1]
GH29 (1): SPEXI_ LOCUS 11263 [CAH0701936.1]
GH30 (4): SPEXI_ LOCUS 721 [CAH0669256.1]; SPEXI_ LOCUS 6551 [CAH0696872.1]; SPEXI_ LOCUS 6550 [CAH0696870.1]; SPEXI_LOCUS6550 (fragment) [CAH0696871.1]
GH31 (5): SPEXI_ LOCUS 2826 [CAH0687980.1]; SPEXI_ LOCUS 2825 [CAH0687979.1]; SPEXI_ LOCUS 2831 [CAH0687985.1]; SPEXI_ LOCUS 4204 [CAH0694338.1]; SPEXI_ LOCUS 7357 [CAH0697747.1]
GH31+CBM32 (1): SPEXI_ LOCUS 7009 [CAH0697362.1]
GH32 (4): SPEXI_ LOCUS 10839 [CAH0701476.1]; SPEXI_ LOCUS 10838 [CAH0701475.1]; SPEXI_ LOCUS 10779 [CAH0701415.1]; SPEXI_ LOCUS 10837 [CAH0701474.1]
GH35 (2): SPEXI_ LOCUS 11176 [CAH0701841.1]; SPEXI_LOCUS11176 [CAH0701842.1]
GH37 (3): SPEXI_ LOCUS 10793 [CAH0701430.1]; SPEXI_ LOCUS 10795 [CAH0701432.1]; SPEXI_ LOCUS 7243 [CAH0697620.1]
GH37+GH37 (1): SPEXI_ LOCUS 10794 [CAH0701431.1]
GH38 (6): SPEXI_ LOCUS 2957 [CAH0690060.1]; SPEXI_ LOCUS 12989 [CAH0703758.1]; SPEXI_ LOCUS 7912 (fragment) [CAH0698345.1]; SPEXI_ LOCUS 7911 (fragment) [CAH0698343.1]; SPEXI_ LOCUS 8963 (fragment) [CAH0699479.1]; SPEXI_LOCUS7911 (fragment) [CAH0698344.1]
GH47 (4): SPEXI_ LOCUS 695 [CAH0669201.1]; SPEXI_ LOCUS 12056 (fragment) [CAH0702779.1]; SPEXI_ LOCUS 12802 [CAH0703562.1]; SPEXI_ LOCUS 12701 [CAH0703453.1]
GH56 (1): SPEXI_ LOCUS 6935 [CAH0697278.1]
GH63 (1): SPEXI_ LOCUS 8015 [CAH0698461.1]
GH65 (1): SPEXI_ LOCUS 9773 [CAH0700344.1]
GH79 (2): SPEXI_ LOCUS 12550 [CAH0703293.1]; SPEXI_ LOCUS 6647 [CAD0250510.1]
GH84 (1): SPEXI_ LOCUS 6852 [CAH0697191.1]
GH85 (2): SPEXI_ LOCUS 10861 (fragment) [CAH0701498.1]; SPEXI_LOCUS10861 (fragment) [CAH0701499.1]
GH89 (2): SPEXI_ LOCUS 109 [CAH0663796.1]; SPEXI_ LOCUS 108 [CAH0663794.1]
GH116 (1): SPEXI_ LOCUS 11651 [CAH0702348.1]
GHnc (3): SPEXI_ LOCUS 2729 [CAH0687872.1]; SPEXI_ LOCUS 11630 [CAH0702328.1]; SPEXI_ LOCUS 4501 [CAH0694661.1]
GHnc+CBM14+CBM14+CBM14 (1): SPEXI_ LOCUS 10441 [CAH0701056.1]
GT1 (41): SPEXI_ LOCUS 1482 [CAH0678011.1]; SPEXI_ LOCUS 2977 (fragment) [CAH0690081.1]; SPEXI_ LOCUS 1481 [CAH0678009.1]; SPEXI_ LOCUS 2195 [CAH0686210.1]; SPEXI_ LOCUS 1460 (fragment) [CAH0677965.1]; SPEXI_ LOCUS 1489 [CAH0678025.1]; SPEXI_ LOCUS 1488 [CAH0678023.1]; SPEXI_ LOCUS 1494 [CAH0678035.1]; SPEXI_ LOCUS 1480 (fragment) [CAH0678007.1]; SPEXI_ LOCUS 2192 [CAH0686207.1]; SPEXI_ LOCUS 3042 [CAH0690155.1]; SPEXI_ LOCUS 1487 [CAH0678021.1]; SPEXI_ LOCUS 1682 [CAH0682980.1]; SPEXI_ LOCUS 11426 [CAH0702109.1]; SPEXI_ LOCUS 2347 [CAH0686379.1]; SPEXI_ LOCUS 11898 [CAH0702606.1]; SPEXI_ LOCUS 12272 [CAH0703004.1]; SPEXI_ LOCUS 1486 [CAH0678019.1]; SPEXI_ LOCUS 1485 [CAH0678017.1]; SPEXI_ LOCUS 12273 [CAH0703005.1]; SPEXI_ LOCUS 12274 [CAH0703006.1]; SPEXI_ LOCUS 11563 [CAH0702254.1]; SPEXI_ LOCUS 1484 [CAH0678015.1]; SPEXI_ LOCUS 2193 [CAH0686208.1]; SPEXI_ LOCUS 2194 [CAH0686209.1]; SPEXI_ LOCUS 6991 [CAH0697336.1]; SPEXI_ LOCUS 6985 [CAH0697330.1]; SPEXI_ LOCUS 6984 [CAH0697329.1]; SPEXI_ LOCUS 6990 [CAH0697335.1]; SPEXI_ LOCUS 6983 [CAH0697328.1]; SPEXI_ LOCUS 3485 [CAH0691799.1]; SPEXI_ LOCUS 8099 [CAH0698555.1]; SPEXI_ LOCUS 6989 [CAH0697334.1]; SPEXI_ LOCUS 6988 [CAH0697333.1]; SPEXI_ LOCUS 3486 [CAH0691800.1]; SPEXI_ LOCUS 8102 [CAH0698558.1]; SPEXI_ LOCUS 6993 [CAH0697338.1]; SPEXI_ LOCUS 6987 [CAH0697332.1]; SPEXI_ LOCUS 6992 [CAH0697337.1]; SPEXI_LOCUS1494 [CAH0678037.1]; SPEXI_LOCUS11426 (fragment) [CAH0702110.1]
GT2 (6): SPEXI_ LOCUS 774 [CAH0669372.1]; SPEXI_ LOCUS 630 [CAH0669131.1]; SPEXI_ LOCUS 9971 [CAH0700556.1]; SPEXI_ LOCUS 9972 [CAH0700557.1]; SPEXI_ LOCUS 6095 [CAH0696388.1]; SPEXI_LOCUS6095 [CAH0696389.1]
GT3 (1): SPEXI_ LOCUS 8958 [CAH0699474.1]
GT4 (3): SPEXI_ LOCUS 1322 [CAH0677665.1]; SPEXI_ LOCUS 753 [CAH0669326.1]; SPEXI_ LOCUS 30 [CAH0663632.1]
GT7 (5): SPEXI_ LOCUS 10862 [CAH0701500.1]; SPEXI_ LOCUS 2237 (fragment) [CAH0686257.1]; SPEXI_ LOCUS 4367 [CAH0694505.1]; SPEXI_ LOCUS 6678 [CAH0697010.1]; SPEXI_LOCUS2237 (fragment) [CAH0686258.1]
GT7+GT7 (1): SPEXI_ LOCUS 4366 (fragment) [CAH0694504.1]
GT8 (4): SPEXI_ LOCUS 3095 [CAH0690211.1]; SPEXI_ LOCUS 4837 (fragment) [CAH0695022.1]; SPEXI_LOCUS4837 [CAH0695024.1]; SPEXI_LOCUS4837 [CAH0695023.1]
GT8+GT49 (1): SPEXI_ LOCUS 243 [CAH0664074.1]
GT10 (11): SPEXI_ LOCUS 10481 (fragment) [CAH0701100.1]; SPEXI_ LOCUS 2579 (fragment) [CAH0687709.1]; SPEXI_ LOCUS 1368 [CAH0677761.1]; SPEXI_ LOCUS 10565 [CAH0701190.1]; SPEXI_ LOCUS 10451 [CAH0701067.1]; SPEXI_ LOCUS 10480 [CAH0701099.1]; SPEXI_ LOCUS 132 [CAH0663842.1]; SPEXI_ LOCUS 133 (fragment) [CAH0663844.1]; SPEXI_ LOCUS 136 [CAH0663850.1]; SPEXI_ LOCUS 12772 [CAH0703529.1]; SPEXI_ LOCUS 126 [CAH0663830.1]
GT10+GT10 (1): SPEXI_ LOCUS 10479 (fragment) [CAH0701098.1]
GT13 (1): SPEXI_ LOCUS 7568 [CAH0697973.1]
GT14 (1): SPEXI_ LOCUS 4000 [CAH0694125.1]
GT16 (4): SPEXI_ LOCUS 10876 [CAH0701514.1]; SPEXI_ LOCUS 7788 [CAH0698212.1]; SPEXI_LOCUS7788 [CAH0698211.1]; SPEXI_LOCUS7788 [CAH0698210.1]
GT20 (1): SPEXI_ LOCUS 11852 [CAH0702560.1]
GT21 (1): SPEXI_ LOCUS 6072 [CAH0696362.1]
GT22 (4): SPEXI_ LOCUS 2965 [CAH0690068.1]; SPEXI_ LOCUS 5278 [CAH0695505.1]; SPEXI_ LOCUS 8245 [CAH0698709.1]; SPEXI_ LOCUS 200 (fragment) [CAH0663984.1]
GT23 (1): SPEXI_ LOCUS 2380 [CAH0686414.1]
GT24 (1): SPEXI_ LOCUS 8474 [CAH0698953.1]
GT25 (1): SPEXI_ LOCUS 12552 [CAH0703295.1]
GT27 (3): SPEXI_ LOCUS 12665 (fragment) [CAH0703417.1]; SPEXI_ LOCUS 4488 [CAH0694645.1]; SPEXI_LOCUS4488 [CAH0694646.1]
GT27+CBM13 (7): SPEXI_ LOCUS 11557 [CAH0702248.1]; SPEXI_ LOCUS 744 [CAH0669308.1]; SPEXI_ LOCUS 11887 [CAH0702595.1]; SPEXI_ LOCUS 3419 [CAH0691727.1]; SPEXI_ LOCUS 4508 [CAH0694670.1]; SPEXI_ LOCUS 7710 [CAH0698129.1]; SPEXI_ LOCUS 3418 [CAH0691726.1]
GT29 (1): SPEXI_ LOCUS 8590 (fragment) [CAH0699075.1]
GT31 (10): SPEXI_ LOCUS 10900 (fragment) [CAH0701539.1]; SPEXI_ LOCUS 8510 [CAH0698991.1]; SPEXI_ LOCUS 10827 [CAH0701464.1]; SPEXI_ LOCUS 11289 [CAH0701963.1]; SPEXI_ LOCUS 10826 [CAH0701463.1]; SPEXI_ LOCUS 3028 [CAH0690139.1]; SPEXI_ LOCUS 3374 (fragment) [CAH0691679.1]; SPEXI_ LOCUS 6188 [CAH0696487.1]; SPEXI_ LOCUS 7698 (fragment) [CAH0698116.1]; SPEXI_LOCUS5855 [CAH0696134.1]
GT31+GT7 (3): SPEXI_ LOCUS 2495 [CAH0687620.1]; SPEXI_ LOCUS 5855 [CAH0696132.1]; SPEXI_LOCUS5855 [CAH0696133.1]
GT32 (2): SPEXI_ LOCUS 10391 [CAH0701006.1]; SPEXI_ LOCUS 10390 [CAH0701005.1]
GT35 (1): SPEXI_ LOCUS 11698 [CAH0702396.1]
GT39 (1): SPEXI_ LOCUS 9869 [CAH0700447.1]
GT41 (2): SPEXI_ LOCUS 1739 [CAH0683039.1]; SPEXI_ LOCUS 12611 [CAH0703359.1]
GT43 (2): SPEXI_ LOCUS 2247 [CAH0686268.1]; SPEXI_ LOCUS 12987 [CAH0703756.1]
GT47+GT64 (3): SPEXI_ LOCUS 8524 [CAH0699007.1]; SPEXI_ LOCUS 1673 [CAH0682972.1]; SPEXI_ LOCUS 4979 [CAH0695175.1]
GT49 (3): SPEXI_ LOCUS 346 [CAH0668673.1]; SPEXI_ LOCUS 8678 [CAH0699175.1]; SPEXI_ LOCUS 271 (fragment) [CAH0664136.1]
GT54+CBM94 (1): SPEXI_ LOCUS 12385 [CAH0703122.1]
GT57 (1): SPEXI_ LOCUS 561 [CAH0669053.1]
GT58 (1): SPEXI_ LOCUS 8461 [CAH0698939.1]
GT61 (1): SPEXI_ LOCUS 10055 [CAH0700651.1]
GT65 (1): SPEXI_ LOCUS 10064 [CAH0700662.1]
GT66 (2): SPEXI_ LOCUS 3138 [CAH0690256.1]; SPEXI_ LOCUS 8273 [CAH0698737.1]
GT68 (1): SPEXI_ LOCUS 8024 [CAH0698470.1]
GT92 (4): SPEXI_ LOCUS 10629 [CAH0701256.1]; SPEXI_ LOCUS 6205 [CAH0696504.1]; SPEXI_ LOCUS 3548 (fragment) [CAH0691869.1]; SPEXI_ LOCUS 7927 [CAH0698360.1]
GT98 (1): SPEXI_ LOCUS 8119 [CAH0698575.1]
GT105 (5): SPEXI_ LOCUS 340 (fragment) [CAH0668661.1]; SPEXI_ LOCUS 362 (fragment) [CAH0668705.1]; SPEXI_ LOCUS 8517 [CAH0698999.1]; SPEXI_ LOCUS 713 (fragment) [CAH0669238.1]; SPEXI_LOCUS8517 [CAH0699000.1]
GTnc (4): SPEXI_ LOCUS 9874 (fragment) [CAH0700452.1]; SPEXI_ LOCUS 12769 [CAH0703526.1]; SPEXI_ LOCUS 6040 (fragment) [CAH0696327.1]; SPEXI_ LOCUS 6039 [CAH0696326.1]
CE9 (1): SPEXI_ LOCUS 611 [CAH0669107.1]
AA1 (4): SPEXI_ LOCUS 11019 [CAH0701661.1]; SPEXI_ LOCUS 11011 [CAH0701653.1]; SPEXI_ LOCUS 11017 [CAH0701659.1]; SPEXI_ LOCUS 7030 [CAH0697384.1]
AA3 (43): SPEXI_ LOCUS 10841 [CAH0701478.1]; SPEXI_ LOCUS 10700 [CAH0701330.1]; SPEXI_ LOCUS 10840 [CAH0701477.1]; SPEXI_ LOCUS 10701 (fragment) [CAH0701331.1]; SPEXI_ LOCUS 10711 (fragment) [CAH0701341.1]; SPEXI_ LOCUS 10699 [CAH0701329.1]; SPEXI_ LOCUS 10843 [CAH0701480.1]; SPEXI_ LOCUS 1713 [CAH0683013.1]; SPEXI_ LOCUS 2499 (fragment) [CAH0687624.1]; SPEXI_ LOCUS 1712 [CAH0683012.1]; SPEXI_ LOCUS 10709 [CAH0701339.1]; SPEXI_ LOCUS 1711 [CAH0683011.1]; SPEXI_ LOCUS 2079 [CAH0686077.1]; SPEXI_ LOCUS 10710 (fragment) [CAH0701340.1]; SPEXI_ LOCUS 10707 (fragment) [CAH0701337.1]; SPEXI_ LOCUS 11684 [CAH0702382.1]; SPEXI_ LOCUS 11515 [CAH0702206.1]; SPEXI_ LOCUS 10706 [CAH0701336.1]; SPEXI_ LOCUS 8665 [CAH0699161.1]; SPEXI_ LOCUS 11538 [CAH0702229.1]; SPEXI_ LOCUS 10860 [CAH0701497.1]; SPEXI_ LOCUS 10852 [CAH0701489.1]; SPEXI_ LOCUS 10708 (fragment) [CAH0701338.1]; SPEXI_ LOCUS 10704 [CAH0701334.1]; SPEXI_ LOCUS 74 [CAH0663720.1]; SPEXI_ LOCUS 127 [CAH0663832.1]; SPEXI_ LOCUS 7076 [CAH0697433.1]; SPEXI_ LOCUS 6509 [CAH0696827.1]; SPEXI_ LOCUS 7309 [CAH0697692.1]; SPEXI_ LOCUS 6515 [CAH0696833.1]; SPEXI_ LOCUS 5362 [CAD0249202.1]; SPEXI_ LOCUS 7307 [CAH0697690.1]; SPEXI_ LOCUS 6511 [CAH0696829.1]; SPEXI_ LOCUS 6629 (fragment) [CAH0696954.1]; SPEXI_ LOCUS 6517 [CAH0696835.1]; SPEXI_ LOCUS 5410 [CAH0695645.1]; SPEXI_ LOCUS 7290 [CAD0251160.1]; SPEXI_ LOCUS 6516 [CAH0696834.1]; SPEXI_ LOCUS 6440 [CAH0696755.1]; SPEXI_ LOCUS 5409 (fragment) [CAH0695644.1]; SPEXI_ LOCUS 6513 [CAH0696831.1]; SPEXI_ LOCUS 6465 (fragment) [CAH0696781.1]; SPEXI_ LOCUS 6512 [CAH0696830.1]
AA3+AA3 (3): SPEXI_ LOCUS 10844 (fragment) [CAH0701481.1]; SPEXI_ LOCUS 6514 (fragment) [CAH0696832.1]; SPEXI_ LOCUS 6510 [CAH0696828.1]
AA15 (4): SPEXI_ LOCUS 10911 [CAH0701551.1]; SPEXI_ LOCUS 6360 [CAH0696665.1]; SPEXI_ LOCUS 4627 [CAH0694795.1]; SPEXI_ LOCUS 4628 [CAH0694796.1]
CBM14 (22): SPEXI_ LOCUS 10082 [CAH0700680.1]; SPEXI_ LOCUS 9729 [CAH0700300.1]; SPEXI_ LOCUS 11662 [CAH0702359.1]; SPEXI_ LOCUS 1004 [CAH0673948.1]; SPEXI_ LOCUS 9473 [CAH0700033.1]; SPEXI_ LOCUS 1230 [CAH0677469.1]; SPEXI_ LOCUS 1633 [CAH0682932.1]; SPEXI_ LOCUS 824 [CAD0244616.1]; SPEXI_ LOCUS 1005 [CAH0673949.1]; SPEXI_ LOCUS 1425 [CAH0677885.1]; SPEXI_ LOCUS 9444 [CAH0700004.1]; SPEXI_ LOCUS 1263 [CAH0677539.1]; SPEXI_ LOCUS 764 [CAH0669352.1]; SPEXI_ LOCUS 10083 [CAH0700681.1]; SPEXI_ LOCUS 4827 [CAH0695012.1]; SPEXI_ LOCUS 3721 [CAH0692054.1]; SPEXI_ LOCUS 7523 [CAH0697926.1]; SPEXI_ LOCUS 7524 [CAH0697927.1]; SPEXI_ LOCUS 7529 [CAH0697932.1]; SPEXI_ LOCUS 5511 [CAH0695758.1]; SPEXI_LOCUS1230 [CAH0677471.1]; SPEXI_LOCUS10914 [CAH0701555.1]
CBM14+CBM14 (1): SPEXI_ LOCUS 2587 [CAH0687717.1]
CBM14+CBM14+CBM14 (10): SPEXI_ LOCUS 8752 [CAH0699254.1]; SPEXI_ LOCUS 8757 [CAH0699260.1]; SPEXI_ LOCUS 8674 [CAH0699171.1]; SPEXI_ LOCUS 8753 [CAH0699255.1]; SPEXI_ LOCUS 8787 [CAH0699290.1]; SPEXI_ LOCUS 8755 [CAH0699257.1]; SPEXI_ LOCUS 8754 [CAH0699256.1]; SPEXI_ LOCUS 8676 [CAH0699173.1]; SPEXI_ LOCUS 8675 [CAH0699172.1]; SPEXI_LOCUS8757 [CAH0699259.1]
CBM14+CBM14+CBM14+CBM14 (1): SPEXI_LOCUS684 [CAH0669188.1]
CBM14+CBM14+CBM14+CBM14+CBM14 (2): SPEXI_LOCUS7680 [CAH0698095.1]; SPEXI_LOCUS684 [CAH0669189.1]
CBM14+CBM14+CBM14+CBM14+CBM14+CBM14 (2): SPEXI_ LOCUS 684 [CAH0669187.1]; SPEXI_LOCUS7680 [CAH0698096.1]
CBM14+CBM14+CBM14+CBM14+CBM14+CBM14+CBM14+CBM14+CBM14+CBM14+CBM14+CBM14+CBM14+CBM14 (1): SPEXI_ LOCUS 10570 [CAH0701195.1]
CBM14+CBM14+CBM14+CBM14+CBM14+CBM14+CBM14+CBM14+CBM14+CBM14+CBM14+CBM14+CBM14+CBM14+CBM14+CBM14+CBM1 (1): SPEXI_ LOCUS 7676 [CAH0698090.1]
CBM21 (2): SPEXI_ LOCUS 3946 [CAH0694069.1]; SPEXI_ LOCUS 8135 [CAH0698594.1]
CBM39+GH16 (2): SPEXI_ LOCUS 3848 [CAH0693961.1]; SPEXI_ LOCUS 3846 [CAH0693959.1]
CBM39+GH16+CBM39+GH16 (1): SPEXI_ LOCUS 3847 (fragment) [CAH0693960.1]
CBM47 (1): SPEXI_ LOCUS 12486 [CAH0703227.1]
CBM48 (1): SPEXI_ LOCUS 11687 [CAH0702385.1]
CBM48+GH13 (1): SPEXI_ LOCUS 4374 [CAH0694512.1]
CBM50 (3): SPEXI_ LOCUS 8432 [CAH0698910.1]; SPEXI_ LOCUS 3162 [CAH0690282.1]; SPEXI_LOCUS3162 [CAH0690281.1]
CBM57 (1): SPEXI_ LOCUS 11105 [CAH0701759.1]
CBMnc (1): SPEXI_ LOCUS 10106 [CAH0700705.1]

Together, these records describe Spodoptera exigua.